# Phytohormone action > auxin > perception and signal transduction > transcriptional co-repressor (TPL/TPR)

Organism: Gossypium hirsutum
Source: MapMan bin assignment (PLAZA 5.0)

Genes assigned to this bin (19):
Gohir.A05G121900 Gohir.A06G054300 Gohir.A06G099400 Gohir.A06G183900 Gohir.A08G207700 Gohir.A08G223200 Gohir.A09G063600 Gohir.A09G086100 Gohir.A10G167500 Gohir.D05G058601 Gohir.D05G122800 Gohir.D06G053200 Gohir.D06G101600 Gohir.D06G190900 Gohir.D08G224300 Gohir.D08G243400 Gohir.D09G062500 Gohir.D09G086200 Gohir.D10G173600

Identifier: 11.2.2.3
Parent bin: Phytohormone action > auxin > perception and signal transduction
